Organism: Vagococcus coleopterorum. Proteins placed by automatic annotation (unreviewed entries).

Other members. Genes: efp (G7081_00975, A0A6G8AL14)

Pathway: polypeptide chain elongation (protein biosynthesis) in Vagococcus coleopterorum.
